Organism: Lonicera japonica
Source: MapMan bin assignment (PLAZA 5.0)

Genes assigned to this bin (1):
- Lj6A701G45

MapMan bin: Protein biosynthesis > organelle machinery > mitochondrial ribosome > large ribosomal subunit proteome > component mtRPL3
Identifier: 17.7.1.1.4
Parent bin: Protein biosynthesis > organelle machinery > mitochondrial ribosome > large ribosomal subunit proteome
